Arginine biosynthesis - Paraburkholderia phytofirmans PsJN
KEGG pathway bpy00220
Organism: Paraburkholderia phytofirmans PsJN (Prokaryotes > Bacteria > Betaproteobacteria > Paraburkholderia)
Derived from the reference map by orthology, which does not show that the pathway is active here.
Class: Metabolism > Amino acid metabolism

Ornithine biosynthesis, glutamate => ornithine (module M00028, complete in this genome):
1. L-Glutamate => N-Acetyl-L-glutamate. Acetyl-CoA + L-Glutamate <=> CoA + N-Acetyl-L-glutamate (R00259, EC 2.3.1.1). Catalysed by glutamate N-acetyltransferase / amino-acid N-acetyltransferase: Bphyt_3460; amino-acid N-acetyltransferase: Bphyt_2623.
2. N-Acetyl-L-glutamate => N-Acetyl-L-glutamate 5-phosphate. ATP + N-Acetyl-L-glutamate <=> ADP + N-Acetyl-L-glutamate 5-phosphate (R02649, EC 2.7.2.8). Catalysed by acetylglutamate kinase: Bphyt_0338.
3. N-Acetyl-L-glutamate 5-phosphate => N-Acetyl-L-glutamate 5-semialdehyde. N-Acetyl-L-glutamate 5-semialdehyde + Orthophosphate + NADP+ <=> N-Acetyl-L-glutamate 5-phosphate + NADPH + H+ (R03443, EC 1.2.1.38). Catalysed by N-acetyl-gamma-glutamyl-phosphate reductase: Bphyt_3680.
4. N-Acetyl-L-glutamate 5-semialdehyde => N-Acetylornithine. N-Acetylornithine + 2-Oxoglutarate <=> N-Acetyl-L-glutamate 5-semialdehyde + L-Glutamate (R02283, EC 2.6.1.11). Catalysed by acetylornithine/N-succinyldiaminopimelate aminotransferase: Bphyt_3139.
5. N-Acetylornithine => L-Ornithine. N-Acetylornithine + H2O <=> Acetate + L-Ornithine (R00669, EC 3.5.1.16). Catalysed by acetylornithine deacetylase: Bphyt_1873, Bphyt_2365. Alternatively: N-Acetylornithine + L-Glutamate <=> L-Ornithine + N-Acetyl-L-glutamate (R02282, EC 2.3.1.35). Catalysed by glutamate N-acetyltransferase / amino-acid N-acetyltransferase: Bphyt_3460.

Arginine biosynthesis, ornithine => arginine (module M00844, complete in this genome):
1. Carbamoyl phosphate + L-Ornithine => L-Citrulline. Carbamoyl phosphate + L-Ornithine <=> Orthophosphate + L-Citrulline (R01398, EC 2.1.3.3). Catalysed by ornithine carbamoyltransferase: Bphyt_3205, Bphyt_5576.
2. L-Citrulline + L-Aspartate => N-(L-Arginino)succinate. ATP + L-Citrulline + L-Aspartate <=> AMP + Diphosphate + N-(L-Arginino)succinate (R01954, EC 6.3.4.5). Catalysed by argininosuccinate synthase: Bphyt_3206.
3. N-(L-Arginino)succinate => L-Arginine + Fumarate. N-(L-Arginino)succinate <=> Fumarate + L-Arginine (R01086, EC 4.3.2.1). Catalysed by argininosuccinate lyase: Bphyt_1065.

Ornithine-ammonia cycle (module M00978, partly present):
1. Ammonia => L-Glutamine. ATP + L-Glutamate + Ammonia <=> ADP + Orthophosphate + L-Glutamine (R00253, EC 6.3.1.2). Catalysed by glutamine synthetase: Bphyt_2006, Bphyt_2615, Bphyt_4666.
2. L-Glutamine => Carbamoyl phosphate. 2 ATP + L-Glutamine + HCO3- + H2O <=> 2 ADP + Orthophosphate + L-Glutamate + Carbamoyl phosphate (R00575, EC 6.3.5.5). Catalysed by carbamoyl-phosphate synthase large subunit: Bphyt_2867; carbamoyl-phosphate synthase small subunit: Bphyt_2868.
3. Carbamoyl phosphate => L-Citrulline. Reaction R01398 (Bphyt_3205, Bphyt_5576), as in step 1 of module M00844.
4. L-Citrulline => N-(L-Arginino)succinate. Reaction R01954 (Bphyt_3206), as in step 2 of module M00844.
5. N-(L-Arginino)succinate => L-Arginine. Reaction R01086 (Bphyt_1065), as in step 3 of module M00844.
6. L-Arginine => CO2 + Ammonia. Reaction R13308. No gene is listed for this step.

Further reactions:
N-Acetyl-L-citrulline => L-Citrulline. N-Acetyl-L-citrulline + H2O <=> Acetate + L-Citrulline (R09107, EC 3.5.1.16). Catalysed by acetylornithine deacetylase: Bphyt_1873, Bphyt_2365.
L-Glutamate <=> Ammonia. L-Glutamate + NAD+ + H2O <=> 2-Oxoglutarate + Ammonia + NADH + H+ (R00243, EC 1.4.1.2, 1.4.1.3). Catalysed by glutamate dehydrogenase (NAD(P)+): Bphyt_3363; glutamate dehydrogenase: Bphyt_4527.
Ammonia <=> Carbamoyl phosphate. ATP + Ammonia + HCO3- <=> ADP + Carbamoyl phosphate + H2O (R00150, EC 2.7.2.2). Catalysed by carbamate kinase: Bphyt_5577.
L-Glutamate <=> Ammonia. L-Glutamate + NADP+ + H2O <=> 2-Oxoglutarate + Ammonia + NADPH + H+ (R00248, EC 1.4.1.3). Catalysed by glutamate dehydrogenase (NAD(P)+): Bphyt_3363.
L-Arginine <=> L-Citrulline. L-Arginine + H2O <=> L-Citrulline + Ammonia (R00552, EC 3.5.3.6). Catalysed by arginine deiminase: Bphyt_5575.
L-Glutamine => Ammonia. L-Glutamine + H2O <=> L-Glutamate + Ammonia (R00256, EC 3.5.1.2, 3.5.1.38, 6.3.5.5). Catalysed by glutaminase: Bphyt_5532; carbamoyl-phosphate synthase large subunit: Bphyt_2867; carbamoyl-phosphate synthase small subunit: Bphyt_2868; glutamin-(asparagin-)ase: Bphyt_4228.
Urea <=> Urea-1-carboxylate. ATP + Urea + HCO3- <=> ADP + Orthophosphate + Urea-1-carboxylate (R00774, EC 6.3.4.6). Catalysed by urea/guanidine carboxylase: Bphyt_5228.
Urea-1-carboxylate => CO2. Urea-1-carboxylate + H2O <=> 2 CO2 + 2 Ammonia (R00005, EC 3.5.1.54). Catalysed by allophanate hydrolase: Bphyt_5227, Bphyt_5244.
Urea => Ammonia + HCO3-. Urea + 2 H2O <=> HCO3- + 2 Ammonia (R13420, EC 3.5.1.5). Catalysed by urease subunit alpha: Bphyt_0057, Bphyt_0928; urease subunit beta: Bphyt_0929; urease subunit gamma: Bphyt_0930; urease subunit gamma/beta: Bphyt_0056.
2-Oxoglutarate => L-Glutamate. L-Alanine + 2-Oxoglutarate <=> Pyruvate + L-Glutamate (R00258, EC 2.6.1.2). Catalysed by alanine-synthesizing transaminase: Bphyt_1805.

Compounds on the reference map, across all species:
CO2; Ammonia; L-Glutamate; 2-Oxoglutarate; L-Aspartate; L-Arginine; L-Glutamine; L-Ornithine; Urea; Fumarate; Carbamoyl phosphate; HCO3-; L-Citrulline; N-Acetylornithine; N-Acetyl-L-glutamate; Urea-1-carboxylate; N-Acetyl-L-glutamate 5-semialdehyde; N-(L-Arginino)succinate; N-Acetyl-L-glutamate 5-phosphate; N-Acetyl-L-citrulline; LysW-L-glutamate; LysW-L-glutamyl 5-phosphate; LysW-L-glutamate 5-semialdehyde; LysW-L-ornithine

Modules complete in this genome:
Ornithine biosynthesis, glutamate => ornithine (M00028)
Arginine biosynthesis, ornithine => arginine (M00844)

Related pathways:
Citrate cycle (TCA cycle); Pyrimidine metabolism; Alanine, aspartate and glutamate metabolism; Arginine and proline metabolism; D-Amino acid metabolism; Nitrogen metabolism
